Beta-carotene biosynthesis in Venturia effusa

Class: Carotenoid biosynthesis. Proteins placed by automatic annotation (unreviewed entries).

Member: lycopene beta-cyclase (EC 5.5.1.19); 15-cis-phytoene synthase (EC 2.5.1.32). Genes: FKW77_005773 (A0A517KWG4)
  gamma-carotene = all-trans-beta-carotene [RHEA:32239]
  all-trans-lycopene = gamma-carotene [RHEA:32219]
  2 (2E,6E,10E)-geranylgeranyl diphosphate = 15-cis-phytoene + 2 diphosphate [RHEA:34475]
